Organism: Hansschlegelia zhihuaiae. Proteins placed by automatic annotation (unreviewed entries).

Sub-pathway: glycolate from 2-phosphoglycolate
Step 1 of 1: phosphoglycolate phosphatase (EC 3.1.3.18). Genes: gph (EK403_05885, A0A4V1KJI9)
  2-phosphoglycolate + H2O = glycolate + phosphate [RHEA:14369]

Pathway: glycolate biosynthesis (organic acid metabolism) in Hansschlegelia zhihuaiae.
